# Protein biosynthesis > ribosome biogenesis > rRNA biosynthesis > post-transcriptional rRNA modification > methylation > C/D small nucleolar ribonucleoprotein (snoRNP) rRNA methylation complex > component Snu13

Organism: Punica granatum
Source: MapMan bin assignment (PLAZA 5.0)

Genes assigned to this bin (1):
- PGR142G2863

Identifier: 17.1.1.2.1.5.4
Parent bin: Protein biosynthesis > ribosome biogenesis > rRNA biosynthesis > post-transcriptional rRNA modification > methylation > C/D small nucleolar ribonucleoprotein (snoRNP) rRNA methylation complex
